Organism: Danio rerio

Receptors in cell-cell communication lists:
1. IFNAR1_IFNAR2: listed by CellChatDB; IFN-I signalling; secreted signaling; KEGG: mmu04060
2. ifnlr1: listed by ConnectomeDB2025; inferred from the human pair; PMID 21856167, 11698684, 17174979, 10339405, 11888273, 21854986, 8969169
3. il10rb: listed by ConnectomeDB2025; inferred from the human pair; PMID 21856167, 17174979, 7932753, 1834641
4. svep1 (Sushi, von Willebrand factor type A, EGF and pentraxin domain-containing protein 1): listed by ConnectomeDB2025; inferred from the human pair; PMID 16785534

Ligand: ifnphi3